Organism: Prevotella corporis. Proteins placed by automatic annotation (unreviewed entries).

Member: UDP-3-O-(3-hydroxymyristoyl)glucosamine N-acyltransferase (EC 2.3.1.191). Genes: lpxD (HMPREF3226_00364, A0A133QL76)
  a UDP-3-O-[(3R)-3-hydroxyacyl]-alpha-D-glucosamine + a (3R)-hydroxyacyl-[ACP] = a UDP-2-N,3-O-bis[(3R)-3-hydroxyacyl]-alpha-D-glucosamine + holo-[ACP] + H(+) [RHEA:53836]

Pathway: LPS lipid A biosynthesis (bacterial outer membrane biogenesis) in Prevotella corporis.
